Selenocysteinyl-tRNA(Sec) biosynthesis in Natronorubrum halalkaliphilum

Class: Aminoacyl-tRNA biosynthesis. Proteins placed by automatic annotation (unreviewed entries).

Sub-pathway: L-seryl-tRNA(Sec) from L-serine and tRNA(Sec)
Step 1 of 1: serine--tRNA ligase (EC 6.1.1.11). Genes: serS (GS429_14420, A0A6B0VNN1)
  tRNA(Sec) + L-serine + ATP = L-seryl-tRNA(Sec) + AMP + diphosphate + H(+) [RHEA:42580]
  tRNA(Ser) + L-serine + ATP = L-seryl-tRNA(Ser) + AMP + diphosphate + H(+) [RHEA:12292]
